# beta-Lactam resistance - Helicobacter cholecystus
KEGG pathway hcl01501
Organism: Helicobacter cholecystus (Prokaryotes > Bacteria > Campylobacterota > Helicobacter)
Genes are placed on KEGG's reference pathway by orthology. The organism may not use every step.
Class: Human Diseases > Drug resistance: antimicrobial

Interactions and regulation (reference wiring, genes placed by orthology):
* Key: -> activation, -| inhibition, => induced expression, =| repressed expression, --- binding, -+- dissociation, ..> indirect effect, -/- lost interaction, ... state change.
* beta-Lactam antibiotics -| mrcA; ftsI; penA; the complex of mdtE + tolC/NCTC13205_00154 [tolC]

Genes:
* mdtE (NCTC13205_00152): HlyD family secretion protein [K03585]
* NCTC13205_00154: outer membrane channel protein [K12340]
* tolC (NCTC13205_00186): outer membrane efflux protein [K12340]
* mrcA (NCTC13205_00316): multimodular transpeptidase-transglycosylase [K05366; EC 2.4.99.28, 3.4.16.4]
* ftsI (NCTC13205_00346): penicillin-binding protein [K05515; EC 3.4.16.4]
* penA (NCTC13205_00438): penicillin-binding protein [K03587; EC 3.4.16.4]
